AGORA2 Acetobacterium wieringae DSM 1911: Pyrimidine synthesis
Organism: Acetobacterium wieringae DSM 1911
9 reactions and 16 genes.

reaction | equation | compartment | EC | gene rule | PMID
Carbamoyl-Phosphate Synthase (Glutamine-Hydrolysing) | 2 ATP + L-glutamine + H2O + Bicarbonate => 2 ADP + Carbamoyl phosphate + L-glutamate + 2 H+ + phosphate | cytosol | 6.3.5.5 | ACWI_RS11880 and ACWI_RS11885 | -
aspartate carbamoyltransferase | L-aspartate + Carbamoyl phosphate => N-Carbamoyl-L-aspartate + H+ + phosphate | cytosol | 2.1.3.2 | ACWI_RS14235 or ACWI_RS14230 | -
Dihydroorotase | (S)-dihydroorotate + H2O <=> N-Carbamoyl-L-aspartate + H+ | cytosol | 3.5.2.3 | ACWI_RS14225 | -
CTP Synthase (Glutamine) | ATP + L-glutamine + H2O + UTP => ADP + CTP + L-glutamate + 2 H+ + phosphate | cytosol | 6.3.4.2 | ACWI_RS00640 | -
dihydoorotic acid dehydrogenase (quinone8) | (S)-dihydroorotate + Ubiquinone-8 => Orotate + Ubiquinol-8 | cytosol | 1.3.5.2 | ACWI_RS14215 and ACWI_RS14210 | -
Orotidine-5-phosphate pyrophosphate phosphoribosyltransferase | Orotate + 5-Phospho-alpha-D-ribose 1-diphosphate => Orotidine 5-phosphate + Diphosphate | cytosol | 2.4.2.10 | ACWI_RS14205 | -
Orotidine-5-Phosphate Decarboxylase | H+ + Orotidine 5-phosphate => CO2 + UMP | cytosol | 4.1.1.23 | ACWI_RS14220 | -
dihydroorotic acid (menaquinone-8) | (S)-dihydroorotate + Menaquinone 8 => Menaquinol 8 + Orotate | cytosol | 1.3.5.2 | ACWI_RS14210 and ACWI_RS14215 | -
yUMP synthetase | alpha-D-Ribose 5-phosphate + uracil <=> H2O + Pseudouridine 5-phosphate | cytosol | 4.2.1.70 | (ACWI_RS14690 and ACWI_RS03040) or unknown genes and (ACWI_RS09365 or ACWI_RS09525) and ACWI_RS16245 and ACWI_RS08855) | -